MapMan bin: Phytohormone action > abscisic acid > perception and signalling
Species: Sequoiadendron giganteum
Database: MapMan bin assignment (PLAZA 5.0)
Identifier: 11.1.2
Parent bin: Phytohormone action > abscisic acid
Child terms with annotated genes: Phytohormone action > abscisic acid > perception and signalling > receptor activities (14); Phytohormone action > abscisic acid > perception and signalling > signal transducer (AIP2) (1); Phytohormone action > abscisic acid > perception and signalling > signal transducer (RHA2) (1); Phytohormone action > abscisic acid > perception and signalling > signal transducer (KEG) (1); Phytohormone action > abscisic acid > perception and signalling > perception modulator (ABAR) (1); Phytohormone action > abscisic acid > perception and signalling > perception modulator (SOAR) (1)

Phytohormone action > abscisic acid > perception and signalling > receptor activities (14):
SEGI_01896, SEGI_05893, SEGI_07307, SEGI_08929, SEGI_13634, SEGI_14873, SEGI_15481, SEGI_15657, SEGI_28140, SEGI_28547, SEGI_29432, SEGI_29676, SEGI_33911, SEGI_41575

Phytohormone action > abscisic acid > perception and signalling > signal transducer (AIP2) (1):
SEGI_35365

Phytohormone action > abscisic acid > perception and signalling > signal transducer (RHA2) (1):
SEGI_32549

Phytohormone action > abscisic acid > perception and signalling > signal transducer (KEG) (1):
SEGI_17265

Phytohormone action > abscisic acid > perception and signalling > perception modulator (ABAR) (1):
SEGI_14472

Phytohormone action > abscisic acid > perception and signalling > perception modulator (SOAR) (1):
SEGI_01251
